Fructose and mannose metabolism - Candidatus Mycobacterium wuenschmannii
KEGG pathway mwu00051
Organism: Candidatus Mycobacterium wuenschmannii (Prokaryotes > Bacteria > Actinomycetota > Mycobacterium)
Projected from a reference pathway through KEGG orthologs, so not all of it need apply to this organism.
Class: Metabolism > Carbohydrate metabolism

GDP-Man biosynthesis, Fru-6P => GDP-Man (module M01000, complete in this genome)
1) D-Fructose 6-phosphate <=> D-Mannose 6-phosphate. D-Mannose 6-phosphate <=> D-Fructose 6-phosphate (R00772, EC 5.3.1.8). Catalysed by mannose-6-phosphate isomerase: manA (PT015_23860).
2) D-Mannose 6-phosphate <=> D-Mannose 1-phosphate (R01818, EC 5.4.2.8). Catalysed by phosphomannomutase: PT015_23540, PT015_23850.
3) D-Mannose 1-phosphate => GDP-mannose. GTP + D-Mannose 1-phosphate <=> Diphosphate + GDP-mannose (R00885, EC 2.7.7.13). Catalysed by mannose-1-phosphate guanylyltransferase: PT015_23815.

Further reactions
* D-Fructose => D-Fructose 6-phosphate. ATP + D-Fructose <=> ADP + D-Fructose 6-phosphate (R00760, EC 2.7.1.4). Catalysed by fructokinase: PT015_13060.
* D-Fructose 6-phosphate => D-Fructose 1,6-bisphosphate. ATP + D-Fructose 6-phosphate <=> ADP + D-Fructose 1,6-bisphosphate (R00756, EC 2.7.1.11). Catalysed by ATP-dependent phosphofructokinase / diphosphate-dependent phosphofructokinase: PT015_01275.
* D-Fructose 1,6-bisphosphate => D-Fructose 6-phosphate. D-Fructose 1,6-bisphosphate + H2O <=> D-Fructose 6-phosphate + Orthophosphate (R00762, EC 3.1.3.11). Catalysed by fructose-1,6-bisphosphatase II: glpX (PT015_11795).
* D-Fructose 6-phosphate <=> D-Fructose 1,6-bisphosphate. Diphosphate + D-Fructose 6-phosphate <=> Orthophosphate + D-Fructose 1,6-bisphosphate (R00764, EC 2.7.1.90). Catalysed by ATP-dependent phosphofructokinase / diphosphate-dependent phosphofructokinase: PT015_01275.
* D-Fructose 1,6-bisphosphate <=> D-Glyceraldehyde 3-phosphate. D-Fructose 1,6-bisphosphate <=> Glycerone phosphate + D-Glyceraldehyde 3-phosphate (R01068, EC 4.1.2.13). Catalysed by fructose-bisphosphate aldolase, class I: PT015_00495; fructose-bisphosphate aldolase, class II: fbaA (PT015_20295).
* D-Glyceraldehyde 3-phosphate <=> Glycerone phosphate (R01015, EC 5.3.1.1). Catalysed by triosephosphate isomerase (TIM): tpiA (PT015_03875).
* D-Fructose 1-phosphate <=> Glycerone phosphate + D-Glyceraldehyde (R02568, EC 4.1.2.13). Catalysed by fructose-bisphosphate aldolase, class I: PT015_00495; fructose-bisphosphate aldolase, class II: fbaA.
* D-Sorbitol <=> D-Fructose. D-Sorbitol + NAD+ <=> D-Fructose + NADH + H+ (R00875, EC 1.1.1.14). Catalysed by L-iditol 2-dehydrogenase: PT015_19110.
* L-Fuculose 1-phosphate => (S)-Lactaldehyde + Glycerone phosphate. L-Fuculose 1-phosphate <=> Glycerone phosphate + (S)-Lactaldehyde (R02262, EC 4.1.2.17). Catalysed by L-fuculose-phosphate aldolase: PT015_17955, PT015_22565.
* D-Allose 6-phosphate <=> D-Allulose 6-phosphate (R09030, EC 5.3.1.6). Catalysed by ribose 5-phosphate isomerase B: PT015_08750.
* Mannitol <=> D-Fructose. Mannitol + NAD+ <=> D-Fructose + NADH + H+ (R00868, EC 1.1.1.67). Catalysed by mannitol 2-dehydrogenase: PT015_13045, PT015_13055.

Modules complete in this genome
* GDP-Man biosynthesis, Fru-6P => GDP-Man (M01000)
